EMBL GEMs Salibacterium halotolerans S7: Energy Metabolism
Organism: Salibacterium halotolerans S7
3 reactions.
The model file names no subsystems; reactions are grouped by the subsystem or pathway that their identifiers have in BiGG, VMH, KEGG or MetaCyc, so a group may be only a fragment of its pathway.

reaction | equation | compartment | EC | gene rule | PMID
Quinon:iron(III) oxidoreductase | 2 Fe3+ [extracellular space] + Ubiquinol [cytosol] => 2 Fe2+ [extracellular space] + 2 H+ [extracellular space] + Ubiquinone [cytosol] | several | - | - | -
Flavodoxin : nadp reductase | 2 Flavodoxin reduced + H+ + NADH + 2 NADP+ <=> 2 Flavodoxin semi oxidized + NAD+ + 2 NADPH | cytosol | - | - | -
NAD:FAD oxidoreductase | FADH2 + 2 NAD+ + Ferredoxin (reduced form 4:2) <=> FAD + 2 NADH + Ferredoxin (oxidized form 4:2) | cytosol | - | - | -